Gene list: KEGG_H/ACA_RIBONUCLEOPROTEIN_COMPLEX_SUBUNIT_2
Species: Populus trichocarpa
Database: PlantGSEA
Description: H/ACA ribonucleoprotein complex subunit 2

Genes (1):
- Potri.008G110100
